Pyruvate metabolism in Trichodesmium erythraeum IMS101
Subsystem of EMBL GEMs Trichodesmium erythraeum IMS101, a genome-scale metabolic model of Trichodesmium erythraeum IMS101. It holds 7 reactions and 3 genes.
The model file names no subsystems; reactions are grouped by the subsystem or pathway that their identifiers have in BiGG, VMH, KEGG or MetaCyc, so a group may be only a fragment of its pathway.

1. Acetyl-CoA synthetase, EC 6.2.1.1
   Acetate + ATP + Coenzyme A => Acetyl-CoA + AMP + Diphosphate  (cytosol)
   Genes: WP_011611958.1

2. Phosphotransacetylase, EC 2.3.1.8
   Acetyl-CoA + Phosphate <=> Acetyl phosphate + Coenzyme A  (cytosol)
   Genes: WP_011612291.1

3. Succinyl-CoA:acetate CoA transferase, EC 2.8.3.18
   Acetate + Succinyl-CoA <=> Acetyl-CoA + Succinate  (cytosol)

4. Alcohol dehydrogenase (ethanol), EC 1.1.1.71
   Ethanol + Nicotinamide adenine dinucleotide <=> Acetaldehyde + H+ + Nicotinamide adenine dinucleotide - reduced  (cytosol)
   Genes: WP_011612375.1

5. Aldose reductase (acetol)
   Acetol + H+ + Nicotinamide adenine dinucleotide phosphate - reduced => (S)-Propane-1,2-diol + Nicotinamide adenine dinucleotide phosphate  (cytosol)

6. D-Lactaldehyde NAD+ oxidoreductase (glutathione-formylating)
   Reduced glutathione + D-Lactaldehyde + Nicotinamide adenine dinucleotide <=> H+ + (R)-S-Lactoylglutathione + Nicotinamide adenine dinucleotide - reduced  (cytosol)
   Genes: WP_011612375.1

7. Pyruvate Oxidase (2)
   H+ + H2O + 1.5 O2 + Phosphate + Pyruvate => Acetyl phosphate + CO2 + 2 Hydrogen peroxide  (cytosol)

Genes: WP_011611958.1, WP_011612375.1, WP_011612291.1